S-methyl-5-thio-alpha-D-ribose 1-phosphate degradation I in Minicystis rosea
Subsystem of Minicystis-rosea (paromita98/RECONSTRUCTION-OF-GENOME-SCALE-METABOLIC-MODEL), a genome-scale metabolic model of Minicystis rosea. It holds 6 reactions and 2 genes.

reaction | equation | compartment | EC | gene rule | PMID
5-Methylthio-5-deoxy-D-ribose-1-phosphate ketol-isomerase | methylthioribose-1-phosphate <-> methylthioribulose-1-phosphate | cytosol | 5.3.1.23 | NZ_CP016211_1_249470_250471 | -
S-Methyl-5-thio-D-ribulose-1-phosphate hydro-lyase | methylthioribulose-1-phosphate -> H2O + 2,3-diketo5-methylthio-1-phosphopentane | cytosol | 4.2.1.109 | - | -
2,3-diketo-5-methylthiopentyl-1-phosphate keto---enol-isomerase | 2-Hydroxy-3-keto-5-methylthiopentenyl-1-phosphate -> 2,3-diketo5-methylthio-1-phosphopentane | cytosol | 5.3.2.5 | - | -
2-hydroxy-5-(methylthio)-3-oxopent-1-enyl phosphate phosphohydrolase | H2O + 2-Hydroxy-3-keto-5-methylthiopentenyl-1-phosphate -> Phosphate + 1,2-dihydroxy-3-keto-5-methylthiopentene | cytosol | 3.1.3.87 | - | -
1,2-dihydroxy-5-(methylthio)pent-1-en-3-one:oxygen oxidoreductase (formate-forming) | O2 + 1,2-dihydroxy-3-keto-5-methylthiopentene -> 2 H+ + Formate + 4-methylthio 2-oxobutyrate | cytosol | 1.13.11.54 | NZ_CP016211_1_7331795_7332331 | -
S-methyl-5-thioribose-1-phosphate isomerase | 5-Deoxyribose-1-phosphate <-> 5-deoxy-D-ribulose-1-phosphate-c0 | cytosol | 5.3.1.23 | NZ_CP016211_1_249470_250471 | -

Genes: NZ_CP016211_1_249470_250471, NZ_CP016211_1_7331795_7332331